Organism: Zea mays
Source: MapMan bin assignment (MapMan store resource 537)

Genes assigned to this bin (15):
LOC542048 LOC103630585 LOC542303 LOC100501185 LOC100216710 LOC100502231 LOC103631462 LOC103638716 LOC103629702 LOC100383411 LOC100383137 LOC542052 LOC100383904 LOC100383860 LOC103632998

MapMan bin: Solute transport > primary active transport > P-type ATPase superfamily > P3 family > P3A-type proton-translocating ATPase (AHA)
Identifier: 24.1.2.3.1
Parent bin: Solute transport > primary active transport > P-type ATPase superfamily > P3 family
